Fatty acid metabolism in Crotophaga sulcirostris

Class: Lipid metabolism. Proteins placed by automatic annotation (unreviewed entries).

Member: palmitoyl-CoA hydrolase (EC 3.1.2.2). Genes: Acot11 (CROSUL_R06346, A0A7K5HRL4)
  hexadecanoyl-CoA + H2O = hexadecanoate + CoA + H(+) [RHEA:16645]
  tetradecanoyl-CoA + H2O = tetradecanoate + CoA + H(+) [RHEA:40119]
  dodecanoyl-CoA + H2O = dodecanoate + CoA + H(+) [RHEA:30135]
  butanoyl-CoA + H2O = butanoate + CoA + H(+) [RHEA:40111]
Other members. Genes: Tmem189 (CROSUL_R12282, A0A7K5HVQ4)
